MapMan bin: Cytoskeleton organisation > microtubular network > microtubule dynamics > microtubule (MT) plus-end-tracking > MT plus-end-tracking protein (SPR1)
Species: Utricularia gibba
Database: MapMan bin assignment (PLAZA 5.0)
Identifier: 20.1.5.1.3
Parent bin: Cytoskeleton organisation > microtubular network > microtubule dynamics > microtubule (MT) plus-end-tracking

Genes assigned to this bin (4):
- unitig_26.g10285
- unitig_749.g13210
- unitig_899.g15486
- unitig_8.g3181
